MapMan bin: Protein modification > glycosylation > C-linked glycosylation
Species: Magnolia biondii
Database: MapMan bin assignment (PLAZA 5.0)
Identifier: 18.1.3
Parent bin: Protein modification > glycosylation
Child terms with annotated genes: Protein modification > glycosylation > C-linked glycosylation > C-glucosyltransferase (CGT) (1)

Protein modification > glycosylation > C-linked glycosylation > C-glucosyltransferase (CGT) (1):
- MBI16_g15565_MAGBIO
